MapMan bin: Protein modification > glycosylation > N-linked glycosylation > DPMS dolichol-phosphate-mannose synthase complex > catalytic component DPMS1
Species: Oryza alta
Database: MapMan bin assignment (PLAZA 5.0)
Identifier: 18.1.1.2.1
Parent bin: Protein modification > glycosylation > N-linked glycosylation > DPMS dolichol-phosphate-mannose synthase complex

Genes assigned to this bin (1):
- GWHGAZTO027397
